Organism: Homo sapiens

Predicted complexes listed under this subunit:
- [this subunit], TXNDC15 [hu.MAP]

Subunit: PIGN